# Glycine, serine and threonine metabolism - Roseibium porphyridii
KEGG pathway rpop00260
Organism: Roseibium porphyridii (Prokaryotes > Bacteria > Alphaproteobacteria > Roseibium)
Projected from a reference pathway through KEGG orthologs, so not all of it need apply to this organism.
Class: Metabolism > Amino acid metabolism

Serine is derived from 3-phospho-D-glycerate, an intermediate of glycolysis, and glycine is derived from serine. Threonine is an essential amino acid, which animals cannot synthesize. In bacteria and plants, threonine is derived from aspartate.

## Threonine biosynthesis, aspartate => homoserine => threonine (module M00018, complete in this genome)
1. L-Aspartate => 4-Phospho-L-aspartate. ATP + L-Aspartate <=> ADP + 4-Phospho-L-aspartate (R00480, EC 2.7.2.4). Catalysed by aspartate kinase: K1718_04290.
2. 4-Phospho-L-aspartate => L-Aspartate 4-semialdehyde. L-Aspartate 4-semialdehyde + Orthophosphate + NADP+ <=> 4-Phospho-L-aspartate + NADPH + H+ (R02291, EC 1.2.1.11). Catalysed by aspartate-semialdehyde dehydrogenase: K1718_03930.
3. L-Aspartate 4-semialdehyde <=> L-Homoserine. L-Homoserine + NAD+ <=> L-Aspartate 4-semialdehyde + NADH + H+ (R01773, EC 1.1.1.3). Catalysed by homoserine dehydrogenase: K1718_16865. Alternatively: L-Homoserine + NADP+ <=> L-Aspartate 4-semialdehyde + NADPH + H+ (R01775, EC 1.1.1.3). Catalysed by homoserine dehydrogenase: K1718_16865.
4. L-Homoserine => O-Phospho-L-homoserine. ATP + L-Homoserine <=> ADP + O-Phospho-L-homoserine (R01771, EC 2.7.1.39). Catalysed by homoserine kinase type II: thrB (K1718_22695).
5. O-Phospho-L-homoserine => L-Threonine. O-Phospho-L-homoserine + H2O <=> L-Threonine + Orthophosphate (R01466, EC 4.2.3.1). Catalysed by threonine synthase: thrC (K1718_22725).

## Serine biosynthesis, glycerate-3P => serine (module M00020, complete in this genome)
1. 3-Phospho-D-glycerate <=> 3-Phosphonooxypyruvate. 3-Phospho-D-glycerate + NAD+ <=> 3-Phosphonooxypyruvate + NADH + H+ (R01513, EC 1.1.1.95). Catalysed by D-3-phosphoglycerate dehydrogenase / 2-oxoglutarate reductase: K1718_04390, serA (K1718_05310), serA (K1718_10315), K1718_15120, K1718_25230.
2. 3-Phosphonooxypyruvate <=> O-Phospho-L-serine. O-Phospho-L-serine + 2-Oxoglutarate <=> 3-Phosphonooxypyruvate + L-Glutamate (R04173, EC 2.6.1.52). Catalysed by phosphoserine aminotransferase: K1718_05305.
3. O-Phospho-L-serine => L-Serine. O-Phospho-L-serine + H2O <=> L-Serine + Orthophosphate (R00582, EC 3.1.3.3). Catalysed by phosphoserine phosphatase: serB (K1718_10070).

## Betaine biosynthesis, choline => betaine (module M00555, complete in this genome)
1. Choline => Betaine aldehyde. Choline + Acceptor <=> Betaine aldehyde + Reduced acceptor (R01025, EC 1.1.99.1). Catalysed by choline dehydrogenase: betA (K1718_23615).
2. Betaine aldehyde => Betaine. Betaine aldehyde + NAD+ + H2O <=> Betaine + NADH + 2 H+ (R02565, EC 1.2.1.8). Catalysed by betaine-aldehyde dehydrogenase: betB (K1718_23620). Alternatively: Betaine aldehyde + NADP+ + H2O <=> Betaine + NADPH + 2 H+ (R02566, EC 1.2.1.8). Catalysed by betaine-aldehyde dehydrogenase: betB.

## Glycine cleavage system (module M00621, complete in this genome)
1. Glycine + Lipoylprotein <=> [Protein]-S8-aminomethyldihydrolipoyllysine + CO2 (R03425, EC 1.4.4.2). Catalysed by glycine cleavage system P protein (glycine dehydrogenase) subunit 1: gcvPA (K1718_22665); glycine cleavage system P protein (glycine dehydrogenase) subunit 2: gcvPB (K1718_22660).
2. [Protein]-S8-aminomethyldihydrolipoyllysine + Tetrahydrofolate <=> Dihydrolipoylprotein + 5,10-Methylenetetrahydrofolate + Ammonia (R04125, EC 2.1.2.10). Catalysed by glycine cleavage system T protein (aminomethyltransferase): gcvT (K1718_22680), K1718_10525.
3. Dihydrolipoylprotein => Lipoylprotein. Dihydrolipoylprotein + NAD+ <=> Lipoylprotein + NADH + H+ (R03815, EC 1.8.1.4). Catalysed by dihydrolipoyl dehydrogenase: lpdA (K1718_14815), lpdA (K1718_26610).
4. From the substrate of step 2: Glycine + Tetrahydrofolate => Ammonia + 5,10-Methylenetetrahydrofolate. Glycine + Tetrahydrofolate + NAD+ <=> 5,10-Methylenetetrahydrofolate + Ammonia + CO2 + NADH + H+ (R01221, EC 1.4.1.27). Catalysed by glycine cleavage system P protein (glycine dehydrogenase) subunit 1: gcvPA; glycine cleavage system P protein (glycine dehydrogenase) subunit 2: gcvPB; dihydrolipoyl dehydrogenase: lpdA; glycine cleavage system T protein (aminomethyltransferase): gcvT, K1718_10525; glycine cleavage system H protein: gcvH (K1718_22675).

## Betaine degradation, bacteria, betaine => pyruvate (module M00975, partly present)
1. Betaine => N,N-Dimethylglycine. Reaction R13016. No gene is listed for this step.
2. N,N-Dimethylglycine => Sarcosine. N,N-Dimethylglycine + Tetrahydrofolate + Electron-transferring flavoprotein <=> Sarcosine + 5,10-Methylenetetrahydrofolate + Reduced electron-transferring flavoprotein (R01565, EC 1.5.8.4). Catalysed by dimethylglycine dehydrogenase: K1718_05600, K1718_06470, K1718_13125, K1718_21220.
3. Sarcosine => Glycine. Sarcosine + H2O + Oxygen <=> Glycine + Formaldehyde + Hydrogen peroxide (R00610, EC 1.5.3.1). Catalysed by sarcosine oxidase, subunit alpha: K1718_16820; sarcosine oxidase, subunit beta: K1718_16810; sarcosine oxidase, subunit delta: K1718_16815; sarcosine oxidase, subunit gamma: K1718_16825. Alternatively: Sarcosine + Tetrahydrofolate + Oxygen <=> Glycine + 5,10-Methylenetetrahydrofolate + Hydrogen peroxide (R12967, EC 1.5.3.24). Catalysed by sarcosine oxidase, subunit alpha: K1718_16820; sarcosine oxidase, subunit beta: K1718_16810; sarcosine oxidase, subunit delta: K1718_16815; sarcosine oxidase, subunit gamma: K1718_16825.
4. Glycine <=> L-Serine. 5,10-Methylenetetrahydrofolate + Glycine + H2O <=> Tetrahydrofolate + L-Serine (R00945, EC 2.1.2.1). Catalysed by glycine hydroxymethyltransferase: K1718_18765, K1718_21355.
5. L-Serine => Pyruvate. L-Serine <=> Pyruvate + Ammonia (R00220, EC 4.3.1.17, 4.3.1.19). Catalysed by L-serine dehydratase: K1718_23690; threonine dehydratase: K1718_10865, K1718_18810, K1718_23215.

## Further reactions
  L-Threonine <=> Glycine. L-Threonine <=> Glycine + Acetaldehyde (R00751, EC 4.1.2.48). Catalysed by threonine aldolase: K1718_04885.
  Glycine <=> L-2-Amino-3-oxobutanoic acid. Acetyl-CoA + Glycine <=> CoA + L-2-Amino-3-oxobutanoic acid (R00371, EC 2.3.1.29). Catalysed by glycine C-acetyltransferase: K1718_18380.
  Glycine <=> Glyoxylate. Glycine + 2-Oxoglutarate <=> Glyoxylate + L-Glutamate (R00372, EC 2.6.1.44). Catalysed by alanine-glyoxylate transaminase / serine-glyoxylate transaminase / serine-pyruvate transaminase: K1718_00895.
  Glycine => 5-Aminolevulinate. Succinyl-CoA + Glycine <=> 5-Aminolevulinate + CoA + CO2 (R00830, EC 2.3.1.37). Catalysed by 5-aminolevulinate synthase: hemA (K1718_05940), hemA (K1718_10500), hemA (K1718_25840).
  Glycine <=> L-Allothreonine. L-Allothreonine <=> Glycine + Acetaldehyde (R06171, EC 4.1.2.48). Catalysed by threonine aldolase: K1718_04885.
  L-Threonine => 2-Oxobutanoate. L-Threonine <=> 2-Oxobutanoate + Ammonia (R00996, EC 4.3.1.19). Catalysed by threonine dehydratase: K1718_10865, K1718_18810, K1718_23215.
  L-Threonine => L-2-Amino-3-oxobutanoic acid. L-Threonine + NAD+ <=> L-2-Amino-3-oxobutanoic acid + NADH + H+ (R01465, EC 1.1.1.103). Catalysed by threonine 3-dehydrogenase: tdh (K1718_18375).
  L-Serine <=> Hydroxypyruvate. L-Serine + Pyruvate <=> Hydroxypyruvate + L-Alanine (R00585, EC 2.6.1.51). Catalysed by alanine-glyoxylate transaminase / serine-glyoxylate transaminase / serine-pyruvate transaminase: K1718_00895.
  L-Serine <=> Glycine. L-Serine + Glyoxylate <=> Hydroxypyruvate + Glycine (R00588, EC 2.6.1.45). Catalysed by alanine-glyoxylate transaminase / serine-glyoxylate transaminase / serine-pyruvate transaminase: K1718_00895.
  L-Serine <=> D-Serine (R00589, EC 5.1.1.10). Catalysed by amino-acid racemase: K1718_11355.
  L-Serine => Phosphatidylserine. CDP-diacylglycerol + L-Serine <=> CMP + Phosphatidylserine (R01800, EC 2.7.8.8). Catalysed by CDP-diacylglycerol---serine O-phosphatidyltransferase: K1718_18095.
  L-Serine => L-Tryptophan. L-Serine + Indoleglycerol phosphate <=> L-Tryptophan + D-Glyceraldehyde 3-phosphate + H2O (R02722, EC 4.2.1.20). Catalysed by tryptophan synthase alpha chain: trpA (K1718_01400); tryptophan synthase beta chain: trpB (K1718_01385).
  D-Glycerate => 2-Phospho-D-glycerate. D-Glycerate + ATP <=> 2-Phospho-D-glycerate + ADP (R08572, EC 2.7.1.165). Catalysed by glycerate 2-kinase: K1718_04160; glycerate 2-kinase: K1718_27320.
  2-Phospho-D-glycerate <=> 3-Phospho-D-glycerate (R01518, EC 5.4.2.11). Catalysed by 2,3-bisphosphoglycerate-dependent phosphoglycerate mutase: K1718_06160, K1718_26890.

## Modules complete in this genome
  Serine biosynthesis, glycerate-3P => serine (M00020)
  Threonine biosynthesis, aspartate => homoserine => threonine (M00018)
  Betaine biosynthesis, choline => betaine (M00555)
  Glycine cleavage system (M00621)
